Organism: Rubinisphaera italica. Proteins placed by automatic annotation (unreviewed entries).

Sub-pathway: CMP-3-deoxy-D-manno-octulosonate from 3-deoxy-D-manno-octulosonate and CTP
Step 1 of 1: 3-deoxy-manno-octulosonate cytidylyltransferase (EC 2.7.7.38). Genes: kpsU (Pan54_19940, A0A5C5XF23)
  3-deoxy-alpha-D-manno-oct-2-ulosonate + CTP = CMP-3-deoxy-beta-D-manno-octulosonate + diphosphate [RHEA:23448]

Pathway: CMP-3-deoxy-D-manno-octulosonate biosynthesis (nucleotide-sugar biosynthesis) in Rubinisphaera italica.
